LPS O-antigen biosynthesis in Enterovibrio norvegicus FF-454

Class: Bacterial outer membrane biogenesis. Proteins placed by automatic annotation (unreviewed entries).

Member: dTDP-4-dehydrorhamnose reductase (EC 1.1.1.133). Genes: A1OK_09750 (A0A1E5C7E1)
  dTDP-beta-L-rhamnose + NADP(+) = dTDP-4-dehydro-beta-L-rhamnose + NADPH + H(+) [RHEA:21796]
Member: UDP-N-acetylglucosamine--undecaprenyl-phosphate N-acetylglucosaminephosphotransferase (EC 2.7.8.33). Genes: wecA (A1OK_01910, A0A1E5BZU2)
  di-trans,octa-cis-undecaprenyl phosphate + UDP-N-acetyl-alpha-D-glucosamine = N-acetyl-alpha-D-glucosaminyl-di-trans,octa-cis-undecaprenyl diphosphate + UMP [RHEA:28090]
